# Coenzyme metabolism > iron-sulfur cluster assembly machinery > plastidial SUF system > assembly phase

Organism: Lonicera japonica
Source: MapMan bin assignment (PLAZA 5.0)

Coenzyme metabolism > iron-sulfur cluster assembly machinery > plastidial SUF system > assembly phase > SUF-BCD scaffold complex (3):
- Lj1A1229G40
- Lj1A969G90
- Lj8A291G57

Coenzyme metabolism > iron-sulfur cluster assembly machinery > plastidial SUF system > assembly phase > SUF-SE sulfur transfer complex (4):
Lj2C43G5 Lj2C497T11 Lj3P1060T62 Lj5A131T30

Identifier: 7.11.1.1
Parent bin: Coenzyme metabolism > iron-sulfur cluster assembly machinery > plastidial SUF system
Child terms with annotated genes: Coenzyme metabolism > iron-sulfur cluster assembly machinery > plastidial SUF system > assembly phase > SUF-BCD scaffold complex (3); Coenzyme metabolism > iron-sulfur cluster assembly machinery > plastidial SUF system > assembly phase > SUF-SE sulfur transfer complex (4)
